O-Antigen nucleotide sugar biosynthesis - Providencia xihuensis
KEGG pathway pxh00541
Organism: Providencia xihuensis (Prokaryotes > Bacteria > Enterobacteria > Providencia)
Projected from a reference pathway through KEGG orthologs, so not all of it need apply to this organism.
Only part of this genome's gene assignments is listed here.
Class: Metabolism > Glycan biosynthesis and metabolism

CMP-8eLeg5Ac7Ac biosynthesis, UDP-GlcNAc => CMP-8eLeg5Ac7Ac (module M01008, complete in this genome)
Step 1: UDP-N-acetyl-alpha-D-glucosamine => UDP-2-acetamido-2,6-dideoxy-beta-L-arabino-hexos-4-ulose. UDP-N-acetyl-alpha-D-glucosamine <=> UDP-2-acetamido-2,6-dideoxy-beta-L-arabino-hexos-4-ulose + H2O (R09697, EC 4.2.1.115). Catalysed by UDP-N-acetylglucosamine 4,6-dehydratase: ACE2AL_19905.
Step 2: UDP-2-acetamido-2,6-dideoxy-beta-L-arabino-hexos-4-ulose => UDP-4-amino-4,6-dideoxy-N-acetyl-beta-L-idosamine. UDP-2-acetamido-2,6-dideoxy-beta-L-arabino-hexos-4-ulose + L-Glutamate <=> UDP-4-amino-4,6-dideoxy-N-acetyl-beta-L-idosamine + 2-Oxoglutarate (R12606, EC 2.6.1.-). Catalysed by UDP-4-amino-4,6-dideoxy-N-acetyl-beta-L-idosamine transaminase / UDP-N-acetylbacillosamine transaminase: ACE2AL_19910.
Step 3: UDP-4-amino-4,6-dideoxy-N-acetyl-beta-L-idosamine => UDP-2,4-diacetamido-2,4,6-trideoxy-beta-L-idose. UDP-4-amino-4,6-dideoxy-N-acetyl-beta-L-idosamine + Acetyl-CoA <=> UDP-2,4-diacetamido-2,4,6-trideoxy-beta-L-idose + CoA (R12561, EC 2.3.1.-). Catalysed by UDP-4-amino-4,6-dideoxy-N-acetyl-beta-L-idosamine acetyltransferase: ACE2AL_19925.
Step 4: UDP-2,4-diacetamido-2,4,6-trideoxy-beta-L-idose <=> UDP-2,4-diacetamido-2,4,6-trideoxy-beta-L-gulose (R12563, EC 5.1.3.-). Catalysed by UDP-2,4-diacetamido-2,4,6-trideoxy-beta-L-idose 2-epimerase: neuC (ACE2AL_19915).
Step 5: UDP-2,4-diacetamido-2,4,6-trideoxy-beta-L-gulose => 2,4-Diacetamido-2,4,6-trideoxy-beta-L-gulose. UDP-2,4-diacetamido-2,4,6-trideoxy-beta-L-gulose + H2O <=> 2,4-Diacetamido-2,4,6-trideoxy-beta-L-gulose + UDP (R12564, EC 3.6.1.-). Catalysed by UDP-2,4-diacetamido-2,4,6-trideoxy-beta-L-gulopyranose hydrolase / UDP-2-acetamido-4-(D-alanylamino)-2,4,6-trideoxy-alpha-D-mannopyranose hydrolase: ACE2AL_19930.
Step 6: 2,4-Diacetamido-2,4,6-trideoxy-beta-L-gulose => 5,7-Diacetamido-3,5,7,9-tetradeoxy-L-glycero-D-galacto-non-2-ulosonic acid. 2,4-Diacetamido-2,4,6-trideoxy-beta-L-gulose + Phosphoenolpyruvate + H2O <=> 5,7-Diacetamido-3,5,7,9-tetradeoxy-L-glycero-D-galacto-non-2-ulosonic acid + Orthophosphate (R12565, EC 2.5.1.-). Catalysed by 2,4-diacetamido-2,4,6-trideoxy-beta-L-gulose transferase: neuB (ACE2AL_19920).
Step 7: 5,7-Diacetamido-3,5,7,9-tetradeoxy-L-glycero-D-galacto-non-2-ulosonic acid => CMP-5,7-diacetamido-3,5,7,9-tetradeoxy-L-glycero-D-galacto-non-2-ulosonic acid. CTP + 5,7-Diacetamido-3,5,7,9-tetradeoxy-L-glycero-D-galacto-non-2-ulosonic acid <=> CMP-5,7-diacetamido-3,5,7,9-tetradeoxy-L-glycero-D-galacto-non-2-ulosonic acid + Diphosphate (R12568, EC 2.7.7.-). Catalysed by N,N'-diacetyl-8-epilegionaminate cytidylyltransferase: ACE2AL_19940.

ADP-LDmanHep biosynthesis, sedoheptulose-7P => ADP-LDmanHep (module M00064, complete in this genome)
Step 1: Sedoheptulose 7-phosphate <=> D-glycero-beta-D-manno-Heptose 7-phosphate (R05645, EC 5.3.1.28). Catalysed by D-sedoheptulose 7-phosphate isomerase: lpcA (ACE2AL_04350).
Step 2: D-glycero-beta-D-manno-Heptose 7-phosphate => D-glycero-beta-D-manno-Heptose 1,7-bisphosphate. ATP + D-glycero-beta-D-manno-Heptose 7-phosphate <=> ADP + D-glycero-beta-D-manno-Heptose 1,7-bisphosphate (R05646, EC 2.7.1.167). Catalysed by D-beta-D-heptose 7-phosphate kinase / D-beta-D-heptose 1-phosphate adenosyltransferase: hldE (ACE2AL_16070).
Step 3: D-glycero-beta-D-manno-Heptose 1,7-bisphosphate => D-glycero-beta-D-manno-Heptose 1-phosphate. D-glycero-beta-D-manno-Heptose 1,7-bisphosphate + H2O <=> D-glycero-beta-D-manno-Heptose 1-phosphate + Orthophosphate (R05647, EC 3.1.3.82). Catalysed by D-glycero-D-manno-heptose 1,7-bisphosphate phosphatase: gmhB (ACE2AL_15560).
Step 4: D-glycero-beta-D-manno-Heptose 1-phosphate => ADP-D-glycero-beta-D-manno-heptose. ATP + D-glycero-beta-D-manno-Heptose 1-phosphate <=> Diphosphate + ADP-D-glycero-beta-D-manno-heptose (R05644, EC 2.7.7.70). Catalysed by D-beta-D-heptose 7-phosphate kinase / D-beta-D-heptose 1-phosphate adenosyltransferase: hldE.
Step 5: ADP-D-glycero-beta-D-manno-heptose <=> ADP-L-glycero-beta-D-manno-heptose (R05176, EC 5.1.3.20). Catalysed by ADP-L-glycero-D-manno-heptose 6-epimerase: rfaD (ACE2AL_20050).

CMP-KDO biosynthesis, ribulose-5P => CMP-KDO (module M00063, complete in this genome)
Step 1: D-Ribulose 5-phosphate <=> D-Arabinose 5-phosphate. D-Arabinose 5-phosphate <=> D-Ribulose 5-phosphate (R01530, EC 5.3.1.13). Catalysed by arabinose-5-phosphate isomerase: kdsD (ACE2AL_16925).
Step 2: D-Arabinose 5-phosphate => 3-Deoxy-D-manno-octulosonate 8-phosphate. 3-Deoxy-D-manno-octulosonate 8-phosphate + Orthophosphate <=> Phosphoenolpyruvate + D-Arabinose 5-phosphate + H2O (R03254, EC 2.5.1.55). Catalysed by 2-dehydro-3-deoxyphosphooctonate aldolase (KDO 8-P synthase): kdsA (ACE2AL_11555).
Step 3: 3-Deoxy-D-manno-octulosonate 8-phosphate => 3-Deoxy-D-manno-octulosonate. 3-Deoxy-D-manno-octulosonate 8-phosphate + H2O <=> 3-Deoxy-D-manno-octulosonate + Orthophosphate (R03350, EC 3.1.3.45). Catalysed by 3-deoxy-D-manno-octulosonate 8-phosphate phosphatase (KDO 8-P phosphatase): kdsC (ACE2AL_16930).
Step 4: 3-Deoxy-D-manno-octulosonate => CMP-3-deoxy-D-manno-octulosonate. CTP + 3-Deoxy-D-manno-octulosonate <=> Diphosphate + CMP-3-deoxy-D-manno-octulosonate (R03351, EC 2.7.7.38). Catalysed by 3-deoxy-manno-octulosonate cytidylyltransferase (CMP-KDO synthetase): kdsB (ACE2AL_14095).

Und-P-alpha-L-Ara4N biosynthesis, UDP-Glc => UDP-L-Ara4FN => Und-P-alpha-L-Ara4N (module M00761, complete in this genome)
Step 1: UDP-glucose => UDP-glucuronate. Reaction R00286.
Step 2: UDP-glucuronate => UDP-L-Ara4O. Reaction R07658.
Step 3: UDP-L-Ara4O => UDP-L-Ara4N. UDP-L-Ara4O + L-Glutamate <=> UDP-L-Ara4N + 2-Oxoglutarate (R07659, EC 2.6.1.87). Catalysed by UDP-4-amino-4-deoxy-L-arabinose-oxoglutarate aminotransferase: arnB (ACE2AL_12225).
Step 4: UDP-L-Ara4N => UDP-L-Ara4FN. Reaction R07660.
Step 5: UDP-L-Ara4FN => Undecaprenyl phosphate alpha-L-Ara4FN. UDP-L-Ara4FN + di-trans,poly-cis-Undecaprenyl phosphate <=> Undecaprenyl phosphate alpha-L-Ara4FN + UDP (R07661, EC 2.4.2.53). Catalysed by undecaprenyl-phosphate 4-deoxy-4-formamido-L-arabinose transferase: arnC (ACE2AL_12220).
Step 6: Undecaprenyl phosphate alpha-L-Ara4FN => Undecaprenyl phosphate alpha-L-Ara4N. Undecaprenyl phosphate alpha-L-Ara4FN + H2O <=> Undecaprenyl phosphate alpha-L-Ara4N + Formate (R07662, EC 3.5.1.-). Catalysed by undecaprenyl phosphate-alpha-L-ara4FN deformylase: arnD (ACE2AL_12210).

dTDP-D-Fuc4NAc biosynthesis, Glc-1P => dTDP-D-Fuc4NAc (module M01025, complete in this genome)
Step 1: D-Glucose 1-phosphate => dTDP-glucose. dTTP + D-Glucose 1-phosphate <=> Diphosphate + dTDP-glucose (R02328, EC 2.7.7.24). Catalysed by glucose-1-phosphate thymidylyltransferase: rfbA (ACE2AL_19220).
Step 2: dTDP-glucose => dTDP-4-oxo-6-deoxy-D-glucose. dTDP-glucose <=> dTDP-4-oxo-6-deoxy-D-glucose + H2O (R06513, EC 4.2.1.46). Catalysed by dTDP-glucose 4,6-dehydratase: rffG (ACE2AL_19225).
Step 3: dTDP-4-oxo-6-deoxy-D-glucose => dTDP-4-amino-4,6-dideoxy-D-galactose. dTDP-4-amino-4,6-dideoxy-D-galactose + 2-Oxoglutarate <=> dTDP-4-oxo-6-deoxy-D-glucose + L-Glutamate (R04438, EC 2.6.1.59). Catalysed by dTDP-4-amino-4,6-dideoxygalactose transaminase: rffA (ACE2AL_19210).
Step 4: dTDP-4-amino-4,6-dideoxy-D-galactose => dTDP-4-acetamido-4,6-dideoxy-alpha-D-galactose. Reaction R10142.

GDP-DDmanHep biosynthesis, sedoheptulose-7P => GDP-DDmanHep (module M01028, partly present)
Step 1: Sedoheptulose 7-phosphate <=> D-glycero-alpha-D-manno-Heptose 7-phosphate (R09769, EC 5.3.1.28). Catalysed by D-sedoheptulose 7-phosphate isomerase: lpcA.
Step 2: D-glycero-alpha-D-manno-Heptose 7-phosphate => D-glycero-alpha-D-manno-Heptose 1,7-bisphosphate. Reaction R09770.
Step 3: D-glycero-alpha-D-manno-Heptose 1,7-bisphosphate => D-glycero-alpha-D-manno-Heptose 1-phosphate. D-glycero-alpha-D-manno-Heptose 1,7-bisphosphate + H2O <=> D-glycero-alpha-D-manno-Heptose 1-phosphate + Orthophosphate (R09771, EC 3.1.3.83). Catalysed by D-glycero-D-manno-heptose 1,7-bisphosphate phosphatase: gmhB.
Step 4: D-glycero-alpha-D-manno-Heptose 1-phosphate => GDP-D-glycero-alpha-D-manno-heptose. Reaction R09772.

Further reactions
  UDP-N-acetyl-alpha-D-glucosamine => UDP-2-acetamido-4-dehydro-2,6-dideoxyglucose. UDP-N-acetyl-alpha-D-glucosamine <=> UDP-2-acetamido-4-dehydro-2,6-dideoxyglucose + H2O (R10266, EC 4.2.1.135). Catalysed by UDP-N-acetylglucosamine 4,6-dehydratase: ACE2AL_19905.
  UDP-2-acetamido-4-dehydro-2,6-dideoxyglucose => UDP-2-acetamido-4-amino-2,4,6-trideoxy-alpha-D-glucose. UDP-2-acetamido-4-amino-2,4,6-trideoxy-alpha-D-glucose + 2-Oxoglutarate <=> UDP-2-acetamido-4-dehydro-2,6-dideoxyglucose + L-Glutamate (R04529, EC 2.6.1.34). Catalysed by UDP-4-amino-4,6-dideoxy-N-acetyl-beta-L-idosamine transaminase / UDP-N-acetylbacillosamine transaminase: ACE2AL_19910.
  UDP-2-acetamido-4-(D-alanylamino)-2,4,6-trideoxy-alpha-D-mannopyranose => 2-Acetamido-4-(D-alanylamino)-2,4,6-trideoxy-D-mannopyranose. UDP-2-acetamido-4-(D-alanylamino)-2,4,6-trideoxy-alpha-D-mannopyranose + H2O <=> 2-Acetamido-4-(D-alanylamino)-2,4,6-trideoxy-D-mannopyranose + UDP (R12559, EC 3.6.1.-). Catalysed by UDP-2,4-diacetamido-2,4,6-trideoxy-beta-L-gulopyranose hydrolase / UDP-2-acetamido-4-(D-alanylamino)-2,4,6-trideoxy-alpha-D-mannopyranose hydrolase: ACE2AL_19930.
  UDP-N-acetyl-alpha-D-glucosamine <=> UDP-N-acetyl-D-mannosamine (R00420, EC 5.1.3.14). Catalysed by UDP-N-acetylglucosamine 2-epimerase (non-hydrolysing): wecB (ACE2AL_19235).
  D-Glucose 1-phosphate <=> UDP-glucose. UTP + D-Glucose 1-phosphate <=> Diphosphate + UDP-glucose (R00289, EC 2.7.7.9). Catalysed by UTP--glucose-1-phosphate uridylyltransferase: galU (ACE2AL_09915).
  N-Acetyl-alpha-D-glucosamine 1-phosphate => UDP-N-acetyl-alpha-D-glucosamine. UTP + N-Acetyl-alpha-D-glucosamine 1-phosphate <=> Diphosphate + UDP-N-acetyl-alpha-D-glucosamine (R00416, EC 2.7.7.23). Catalysed by bifunctional UDP-N-acetylglucosamine pyrophosphorylase / glucosamine-1-phosphate N-acetyltransferase: glmU (ACE2AL_00145).

Modules complete in this genome
  CMP-KDO biosynthesis, ribulose-5P => CMP-KDO (M00063)
  ADP-LDmanHep biosynthesis, sedoheptulose-7P => ADP-LDmanHep (M00064)
  Und-P-alpha-L-Ara4N biosynthesis, UDP-Glc => UDP-L-Ara4FN => Und-P-alpha-L-Ara4N (M00761)
  UDP-ManNAcA biosynthesis, UDP-GlcNAc => UDP-ManNAcA (M01014)
  CMP-8eLeg5Ac7Ac biosynthesis, UDP-GlcNAc => CMP-8eLeg5Ac7Ac (M01008)
  dTDP-D-Fuc4NAc biosynthesis, Glc-1P => dTDP-D-Fuc4NAc (M01025)
